Osmoregulated periplasmic glucan (OPG) biosynthesis in Rouxiella badensis

Class: Glycan metabolism. Proteins placed by automatic annotation (unreviewed entries).

Other members. Genes: mdoD (BS640_09450, A0A1X0WFU3), mdoH (BS640_08975, A0A1X0WG59), mdoC (BS640_08965, A0A1X0WG78), mdoG (BS640_08970, A0A1X0WGI2), BS640_02100 (A0A1X0WKJ7)
